Organism: Asparagus officinalis
Source: MapMan bin assignment (PLAZA 5.0)

Genes assigned to this bin (2):
- evm.TU.AsparagusV1_04.1203.V1.1
- evm.TU.AsparagusV1_08.139.V1.1

MapMan bin: Chromatin organisation > post-translational histone modification > histone lysine methylation > JmjC group histone demethylase activities > histone demethylase (PKDM8)
Identifier: 12.3.3.8.5
Parent bin: Chromatin organisation > post-translational histone modification > histone lysine methylation > JmjC group histone demethylase activities
